Tricarboxylic acid cycle in Microbacterium paludicola

Class: Carbohydrate metabolism. Proteins placed by automatic annotation (unreviewed entries).

Sub-pathway: succinyl-CoA from 2-oxoglutarate (dehydrogenase route)
Step 1 of 1: dihydrolipoyllysine-residue succinyltransferase (EC 2.3.1.61); oxoglutarate dehydrogenase (succinyl-transferring) (EC 1.2.4.2). Genes: E4U02_07925 (A0A4Y9FXN1)
  N(6)-[(R)-dihydrolipoyl]-L-lysyl-[protein] + succinyl-CoA = N(6)-[(R)-S(8)-succinyldihydrolipoyl]-L-lysyl-[protein] + CoA [RHEA:15213]
  N(6)-[(R)-lipoyl]-L-lysyl-[protein] + 2-oxoglutarate + H(+) = N(6)-[(R)-S(8)-succinyldihydrolipoyl]-L-lysyl-[protein] + CO2 [RHEA:12188]

Sub-pathway: succinate from succinyl-CoA (ligase route)
Step 1 of 1: succinate--CoA ligase (ADP-forming) (EC 6.2.1.5); succinate--CoA ligase (GDP-forming) (EC 6.2.1.4). Genes: sucC (E4U02_11075, A0A4Y9FSY1), sucD (E4U02_11070, A0A4Y9FUW3)
  succinate + ATP + CoA = succinyl-CoA + ADP + phosphate [RHEA:17661]
  GTP + succinate + CoA = succinyl-CoA + GDP + phosphate [RHEA:22120]

Sub-pathway: fumarate from succinate (eukaryal route)
Step 1 of 1: succinate dehydrogenase (EC 1.3.5.1). Genes: E4U02_07275 (A0A4Y9FUY9)
  a quinone + succinate = fumarate + a quinol [RHEA:40523]

Sub-pathway: (S)-malate from fumarate
Step 1 of 1: fumarate hydratase (EC 4.2.1.2). Genes: fumC (E4U02_04970, A0A4Y9FZ50)
  (S)-malate = fumarate + H2O [RHEA:12460]

Sub-pathway: oxaloacetate from (S)-malate (quinone route)
Step 1 of 1: malate dehydrogenase (quinone) (EC 1.1.5.4). Genes: mqo (E4U02_13870, A0A4Y9FRA2)
  (S)-malate + a quinone = a quinol + oxaloacetate [RHEA:46012]

Sub-pathway: isocitrate from oxaloacetate
Step 1 of 2: citrate synthase (unknown stereospecificity) (EC 2.3.3.16); citrate (Si)-synthase (EC 2.3.3.1). Genes: E4U02_10975 (A0A4Y9FTQ2), E4U02_03695 (A0A4Y9FYP9)
  oxaloacetate + acetyl-CoA + H2O = citrate + CoA + H(+) [RHEA:16845]
Step 2 of 2: aconitate hydratase (EC 4.2.1.3). Genes: E4U02_06980 (A0A4Y9FV49)
  citrate = D-threo-isocitrate [RHEA:10336]

Not placed at a step:
Other members. Genes: sdhD (E4U02_07280, A0A4Y9FY11)
